MapMan bin: Cell wall organisation > hemicellulose > arabinogalactan > biosynthesis > beta-1,3-galactosyltransferase
Species: Trifolium pratense
Database: MapMan bin assignment (PLAZA 5.0)
Identifier: 21.2.5.1.1
Parent bin: Cell wall organisation > hemicellulose > arabinogalactan > biosynthesis

Genes assigned to this bin (5):
- TPR.G25996
- TPR.G30902
- TPR.G32943
- TPR.G4185
- TPR.G4639
